Protein biosynthesis > mRNA quality control > NGD No-Go Decay > Ribosome-associated Quality Control (RQC) complex
Vaccinium macrocarpon, MapMan bin assignment (PLAZA 5.0)

Identifier: 17.3.3.2
Parent bin: Protein biosynthesis > mRNA quality control > NGD No-Go Decay
Child terms with annotated genes: Protein biosynthesis > mRNA quality control > NGD No-Go Decay > Ribosome-associated Quality Control (RQC) complex > E3 ubiquitin ligase component LTN1 (1); Protein biosynthesis > mRNA quality control > NGD No-Go Decay > Ribosome-associated Quality Control (RQC) complex > component RQC1 (1); Protein biosynthesis > mRNA quality control > NGD No-Go Decay > Ribosome-associated Quality Control (RQC) complex > component RQC2 (1)

Protein biosynthesis > mRNA quality control > NGD No-Go Decay > Ribosome-associated Quality Control (RQC) complex > E3 ubiquitin ligase component LTN1 (1):
vmacro02906

Protein biosynthesis > mRNA quality control > NGD No-Go Decay > Ribosome-associated Quality Control (RQC) complex > component RQC1 (1):
vmacro08516

Protein biosynthesis > mRNA quality control > NGD No-Go Decay > Ribosome-associated Quality Control (RQC) complex > component RQC2 (1):
vmacro15164
